A KEGG organism pathway
Organism: Glutamicibacter arilaitensis (Prokaryotes > Bacteria > Actinomycetota > Glutamicibacter)
The steps and any description are KEGG's general ones. This genome's genes are matched to them by orthology.

Reactions:
1-Acyl-sn-glycerol 3-phosphate => Phosphatidate. Phosphatidate + CoA <=> 1-Acyl-sn-glycerol 3-phosphate + Acyl-CoA (R02241, EC 2.3.1.51). Catalysed by 1-acyl-sn-glycerol-3-phosphate acyltransferase: AARI_12040, AARI_19090.
sn-Glycerol 3-phosphate => Glycerol. sn-Glycerol 3-phosphate + H2O <=> Glycerol + Orthophosphate (R00841, EC 3.1.3.21). Catalysed by glycerol-1-phosphatase: AARI_11580.
Glycerol => sn-Glycerol 3-phosphate. ATP + Glycerol <=> ADP + sn-Glycerol 3-phosphate (R00847, EC 2.7.1.30). Catalysed by glycerol kinase: glpK (AARI_17010).
1,2-Diacyl-sn-glycerol => Phosphatidate. ATP + 1,2-Diacyl-sn-glycerol <=> ADP + Phosphatidate (R02240, EC 2.7.1.107). Catalysed by diacylglycerol kinase (ATP): AARI_21190.
1,2-Diacyl-sn-glycerol => 1,2-Diacyl-3-alpha-D-glucosyl-sn-glycerol. UDP-glucose + 1,2-Diacyl-sn-glycerol <=> UDP + 1,2-Diacyl-3-alpha-D-glucosyl-sn-glycerol (R10850, EC 2.4.1.337). Catalysed by 1,2-diacylglycerol 3-alpha-glucosyltransferase: AARI_09620.
D-Glyceraldehyde <=> D-Glycerate. D-Glyceraldehyde + NAD+ + H2O <=> D-Glycerate + NADH + H+ (R01752, EC 1.2.1.3). Catalysed by aldehyde dehydrogenase (NAD+): AARI_00620, AARI_07370.
D-Glycerate => 2-Phospho-D-glycerate. D-Glycerate + ATP <=> 2-Phospho-D-glycerate + ADP (R08572, EC 2.7.1.165). Catalysed by glycerate 2-kinase: glxK (AARI_33030).
Glycerol <=> D-Glyceraldehyde. Glycerol + NADP+ <=> D-Glyceraldehyde + NADPH + H+ (R01041, EC 1.1.1.2). Catalysed by alcohol dehydrogenase (NADP+): AARI_10630.

The pathway described above: Glycerolipid metabolism - Glutamicibacter arilaitensis
KEGG pathway aai00561
Class: Metabolism > Lipid metabolism
